IMP biosynthesis via de novo pathway in Candidatus Korarchaeum cryptofilum OPF8

Class: Purine metabolism. Proteins placed by automatic annotation (unreviewed entries).

Sub-pathway: 5-amino-1-(5-phospho-D-ribosyl)imidazole-4-carboxamide from 5-amino-1-(5-phospho-D-ribosyl)imidazole-4-carboxylate
Step 2 of 2: adenylosuccinate lyase (EC 4.3.2.2). Genes: Kcr_1354 (B1L6M1)
  (2S)-2-[5-amino-1-(5-phospho-beta-D-ribosyl)imidazole-4-carboxamido]succinate = 5-amino-1-(5-phospho-beta-D-ribosyl)imidazole-4-carboxamide + fumarate [RHEA:23920]
  N(6)-(1,2-dicarboxyethyl)-AMP = fumarate + AMP [RHEA:16853]
